D-alanine biosynthesis in Novosphingobium aerophilum

Class: Amino-acid biosynthesis. Proteins placed by automatic annotation (unreviewed entries).

Sub-pathway: D-alanine from L-alanine
Step 1 of 1: alanine racemase (EC 5.1.1.1). Genes: alr (H7F49_10155, A0A7X1F809)
  L-alanine = D-alanine [RHEA:20249]
